One subsystem of AGORA2 Brevibacterium senegalense JC43, a genome-scale metabolic model of Brevibacterium senegalense JC43, version 2.01: 10 reactions and 8 genes.

1. acyl-carrier protein synthase, EC 2.7.8.7
   apoprotein + CoA -> acyl carrier protein + H+ + adenosine 3,5-bismonophosphate(4-)  (cytosol)
   Genes: HGBR_RS03640

2. 3-methyl-2-oxobutanoate hydroxymethyltransferase, EC 2.1.2.11
   3-methyl-2-oxobutanoate + H2O + 5,10-Methylenetetrahydrofolate -> 2-Dehydropantoate + 5,6,7,8-Tetrahydrofolate  (cytosol)
   Genes: HGBR_RS12065

3. 2 dehydropantoate 2 reductase, EC 1.1.1.169
   2-Dehydropantoate + H+ + NADPH <-> NADP+ + (R)-Pantoate  (cytosol)
   Genes: HGBR_RS08660

4. pantothenate synthase, EC 6.3.2.1
   beta-alanine + ATP + (R)-Pantoate -> AMP + H+ + (R)-Pantothenate + Diphosphate  (cytosol)
   Genes: HGBR_RS12180

5. Pantothenate Kinase, EC 2.7.1.33
   ATP + (R)-Pantothenate -> D-4-Phosphopantothenate + ADP + H+  (cytosol)
   Genes: HGBR_RS03675

6. Phosphopantothenate-Cysteine Ligase, EC 6.3.2.-, 6.3.2.5
   D-4-Phosphopantothenate + ATP + L-cysteine -> N-((R)-4-Phosphopantothenoyl)-L-cysteine + AMP + H+ + Diphosphate  (cytosol)
   Genes: HGBR_RS01200

7. Phosphopantothenoylcysteine Decarboxylase, EC 4.1.1.36
   N-((R)-4-Phosphopantothenoyl)-L-cysteine + H+ -> CO2 + Pantetheine 4-phosphate  (cytosol)
   Genes: HGBR_RS01200 and HGBR_RS01200

8. Phosphopantetheine Adenylyltransferase (Ec 2.7.7.3)
   ATP + H+ + Pantetheine 4-phosphate -> Dephospho-CoA + Diphosphate  (cytosol)
   Genes: HGBR_RS08350

9. Dephospho Coenzyme A Kinase, EC 2.7.1.24
   ATP + Dephospho-CoA -> ADP + CoA + H+  (cytosol)
   Genes: HGBR_RS19185

10. (R)-4-Phosphopantothenate:L-Cysteine Ligase Ec:6.3.2.5
   D-4-Phosphopantothenate + CTP + L-cysteine -> N-((R)-4-Phosphopantothenoyl)-L-cysteine + CMP + H+ + Diphosphate  (cytosol)
   Genes: HGBR_RS01200

Subsystem: CoA synthesis